Regulon: OB07G25720 targets
Species: Oryza brachyantha
Database: PlantRegMap
Method: promoter scan with the factor's binding motif, no further support

Genes with the motif in their promoter (293):
CYP-1, EPlOBRG00000000025, EPlOBRG00000000052, EPlOBRG00000000147, EPlOBRG00000000542, EPlOBRG00000000866, EPlOBRG00000001280, EPlOBRG00000001351, EPlOBRG00000001441, EPlOBRG00000001443, EPlOBRG00000001661, EPlOBRG00000001691, EPlOBRG00000001767, EPlOBRG00000001943, EPlOBRG00000001968, EPlOBRG00000001976, OB0041G10030, OB0045G10040, OB0047G10050, OB0055G10050, OB0071G10030, OB0071G10050, OB0092G10050, OB0109G10010, OB0128G10040,
OB01G10960, OB01G11440, OB01G13170, OB01G15660, OB01G16410, OB01G18380, OB01G21810, OB01G22130, OB01G22230, OB01G25580, OB01G26160, OB01G28280, OB01G30000, OB01G32280, OB01G33520, OB01G34530, OB01G34680, OB01G36330, OB01G37500, OB01G40000, OB01G46340, OB01G48840, OB01G48870, OB01G50120, OB01G50650,
OB01G50910, OB01G51900, OB01G52810, OB01G53980, OB02G10680, OB02G11370, OB02G11530, OB02G11820, OB02G11970, OB02G12820, OB02G14530, OB02G15870, OB02G15910, OB02G17470, OB02G19570, OB02G22090, OB02G22160, OB02G24020, OB02G24030, OB02G24860, OB02G25090, OB02G25100, OB02G26210, OB02G26910, OB02G28360,
OB02G29320, OB02G30950, OB02G32090, OB02G33450, OB02G36080, OB02G37570, OB02G41000, OB02G41760, OB02G42870, OB02G42910, OB02G45390, OB02G45400, OB03G10910, OB03G11100, OB03G11670, OB03G11690, OB03G14270, OB03G20490, OB03G22260, OB03G24820, OB03G26100, OB03G31320, OB03G33020, OB03G33710, OB03G35910,
OB03G36470, OB03G36480, OB03G38250, OB03G38950, OB03G39830, OB03G40990, OB03G41060, OB03G42340, OB03G42880, OB03G43310, OB03G44170, OB03G44190, OB03G44700, OB03G44890, OB03G46670, OB03G47560, OB04G13930, OB04G14880, OB04G14890, OB04G15020, OB04G16490, OB04G18430, OB04G21640, OB04G21800, OB04G23190,
OB04G23370, OB04G24210, OB04G24320, OB04G26490, OB04G26690, OB04G28400, OB04G31760, OB04G36580, OB04G37240, OB05G10390, OB05G11810, OB05G12560, OB05G12970, OB05G13510, OB05G14470, OB05G15590, OB05G16020, OB05G16090, OB05G18130, OB05G18740, OB05G21620, OB05G22110, OB05G22530, OB05G22930, OB05G24190,
OB05G25170, OB05G30180, OB05G30400, OB05G30960, OB05G34120, OB05G34290, OB06G11760, OB06G12490, OB06G12830, OB06G13030, OB06G13750, OB06G13790, OB06G14730, OB06G15210, OB06G15830, OB06G15870, OB06G16050, OB06G17630, OB06G21180, OB06G23240, OB06G23720, OB06G25650, OB06G26150, OB06G27580, OB06G29320,
OB06G31320, OB06G31920, OB06G32000, OB06G32980, OB06G35680, OB07G12180, OB07G12690, OB07G13140, OB07G13460, OB07G13960, OB07G14190, OB07G14260, OB07G14300, OB07G15870, OB07G15940, OB07G17390, OB07G21000, OB07G23350, OB07G23660, OB07G27220, OB07G28690, OB07G29520, OB08G11740, OB08G12440, OB08G12680,
OB08G12860, OB08G13480, OB08G15750, OB08G16600, OB08G16970, OB08G17810, OB08G19300, OB08G19460, OB08G22700, OB08G24770, OB08G25450, OB08G25770, OB08G26320, OB08G27320, OB08G27470, OB08G27580, OB08G30170, OB08G30310, OB09G10350, OB09G10650, OB09G12390, OB09G12510, OB09G13510, OB09G14700, OB09G15280,
OB09G16710, OB09G18450, OB09G19630, OB09G19640, OB09G20500, OB09G20550, OB09G21530, OB09G22340, OB09G22720, OB09G24040, OB09G24570, OB09G24810, OB09G26290, OB10G10970, OB10G15620, OB10G19650, OB10G21340, OB10G21370, OB10G22110, OB10G23270, OB10G23330, OB10G23470, OB10G24130, OB10G24140, OB10G24590,
OB10G24600, OB10G24830, OB10G24860, OB10G26200, OB10G26430, OB11G12740, OB11G13530, OB11G14020, OB11G14100, OB11G14780, OB11G14860, OB11G15470, OB11G15480, OB11G16390, OB11G18020, OB11G18370, OB11G18670, OB11G19680, OB11G20510, OB11G21280, OB11G21790, OB11G22800, OB11G24390, OB11G24690, OB11G25440,
OB11G25810, OB11G25880, OB12G10640, OB12G10680, OB12G11360, OB12G12740, OB12G13280, OB12G15040, OB12G17880, OB12G19150, OB12G19870, OB12G20030, OB12G21630, OB12G22270, OB12G23390, OB12G24020, OB12G24130, OB12G25650
